Pathway: Biosynthesis of unsaturated fatty acids - Nguyenibacter sp. L1
KEGG pathway ngu01040
Organism: Nguyenibacter sp. L1 (Prokaryotes > Bacteria > Alphaproteobacteria > Nguyenibacter)
The steps and any description are KEGG's general ones. This genome's genes are matched to them by orthology.
Class: Metabolism > Lipid metabolism

Reactions
  Palmitoyl-CoA => Hexadecanoic acid. Palmitoyl-CoA + H2O <=> CoA + Hexadecanoic acid (R01274, EC 3.1.2.2, 3.1.2.-). Catalysed by acyl-CoA thioesterase I: QN315_11160; acyl-CoA thioesterase: QN315_13010.

Compounds on the reference map, across all species
Palmitoyl-CoA; Arachidonate; Hexadecanoic acid; Stearoyl-CoA; Oleoyl-CoA; (9Z)-Octadecenoic acid; Oleoyl-[acyl-carrier protein]; Octadecanoic acid; Linoleate; Eicosanoyl-CoA; Linoleoyl-CoA; Arachidonyl-CoA; gamma-Linolenoyl-CoA; Dihomo-gamma-linolenate; 8,11,14-Eicosatrienoyl-CoA; Octadecanoyl-[acyl-carrier protein]; Hexadecanoyl-[acp]; Icosanoic acid; (6Z,9Z,12Z)-Octadecatrienoic acid; (9Z,12Z,15Z)-Octadecatrienoic acid; (5Z,8Z,11Z,14Z,17Z)-Icosapentaenoic acid; (4Z,7Z,10Z,13Z,16Z,19Z)-Docosahexaenoic acid; Docosanoic acid; Erucic acid; Tetracosanoic acid; (15Z)-Tetracosenoic acid; Linoleoyl-[acyl-carrier protein]; alpha-Linolenoyl-ACP; (9Z,12Z,15Z)-Octadecatrienoyl-CoA; (6Z,9Z,12Z,15Z)-Octadecatetraenoyl-CoA; (8Z,11Z,14Z,17Z)-Icosatetraenoyl-CoA; (5Z,8Z,11Z,14Z,17Z)-Icosapentaenoyl-CoA; (7Z,10Z,13Z,16Z,19Z)-Docosapentaenoyl-CoA; (9Z,12Z,15Z,18Z,21Z)-Tetracosapentaenoyl-CoA; (6Z,9Z,12Z,15Z,18Z,21Z)-Tetracosahexaenoyl-CoA; (4Z,7Z,10Z,13Z,16Z,19Z)-Docosahexaenoyl-CoA; (7Z,10Z,13Z,16Z)-Docosatetraenoyl-CoA; (9Z,12Z,15Z,18Z)-Tetracosatetraenoyl-CoA; (6Z,9Z,12Z,15Z,18Z)-Tetracosapentaenoyl-CoA; (4Z,7Z,10Z,13Z,16Z)-Docosapentaenoyl-CoA; (11Z,14Z,17Z)-Icosatrienoyl-CoA; (11Z,14Z)-Icosadienoyl-CoA; (7Z,10Z,13Z,16Z,19Z)-Docosapentaenoic acid; Icosatrienoic acid; Icosadienoic acid; Icosenoic acid; Adrenic acid; Docosanoyl-CoA; Tetracosanoyl-CoA; Icosenoyl-CoA; Docosenoyl-CoA; Tetracosenoyl-CoA; (13Z,16Z)-Docosadienoic acid; (13Z,16Z)-Docosadienoyl-CoA; Ximenoyl-CoA; Palmitoleoyl-CoA; Cerotoyl-CoA; Montanoyl-CoA; (6Z,9Z)-Octadecadienoyl-CoA; (8Z,11Z)-Icosadienoyl-CoA; (5Z,8Z,11Z)-Icosatrienoyl-CoA; (7Z,10Z,13Z)-Docosatrienoyl-CoA; Sapienoyl-CoA; cis-Vaccenoyl-CoA; Paullinoyl-CoA; (11Z,14Z,17Z,20Z,23Z)-Hexacosapentaenoyl-CoA; (13Z,16Z,19Z,22Z,25Z)-Octacosapentaenoyl-CoA; (8Z,11Z,14Z,17Z,20Z,23Z)-Hexacosahexaenoyl-CoA; (10Z,13Z,16Z,19Z,22Z,25Z)-Octacosahexaenoyl-CoA; (11Z,14Z,17Z,20Z)-Hexacosatetraenoyl-CoA; (13Z,16Z,19Z,22Z)-Octacosatetraenoyl-CoA; (8Z,11Z,14Z,17Z,20Z)-Hexacosapentaenoyl-CoA; (10Z,13Z,16Z,19Z,22Z)-Octacosapentaenoyl-CoA; (6Z,9Z)-Hexadecadienoyl-CoA
